Pyruvate fermentation in Longibaculum muris

Class: Fermentation. Proteins placed by automatic annotation (unreviewed entries).

Sub-pathway: formate from pyruvate
Step 1 of 1: formate C-acetyltransferase (EC 2.3.1.54). Genes: EDD60_10388 (A0A4R3Z710)
  formate + acetyl-CoA = pyruvate + CoA [RHEA:11844]
